Organism: Lentzea jiangxiensis. Proteins placed by automatic annotation (unreviewed entries).

Member: aconitate hydratase (EC 4.2.1.3). Genes: SAMN05421507_105276 (A0A1H0Q3B5)
  citrate = D-threo-isocitrate [RHEA:10336]
Member: 3-isopropylmalate dehydratase (EC 4.2.1.33). Genes: leuC (SAMN05421507_101980, A0A1H0FXW7)
  (2R,3S)-3-isopropylmalate = (2S)-2-isopropylmalate [RHEA:32287]

Pathway: propanoate degradation (organic acid metabolism) in Lentzea jiangxiensis.
